Pathway: Ether lipid metabolism - Rouxiella badensis subsp. acadiensis
KEGG pathway rbad00565
Organism: Rouxiella badensis subsp. acadiensis (Prokaryotes > Bacteria > Enterobacteria > Rouxiella)
Projected from a reference pathway through KEGG orthologs, so not all of it need apply to this organism.
Class: Metabolism > Lipid metabolism

Reactions:
- O-1-Alk-1-enyl-2-acyl-sn-glycero-3-phosphoethanolamine => 1-(1-Alkenyl)-sn-glycero-3-phosphoethanolamine. O-1-Alk-1-enyl-2-acyl-sn-glycero-3-phosphoethanolamine + H2O <=> 1-(1-Alkenyl)-sn-glycero-3-phosphoethanolamine + Carboxylate (R07379, EC 3.1.1.4). Catalysed by phospholipase A1/A2: pldA (H2866_09060).
- 1-Radyl-2-acyl-sn-glycero-3-phosphocholine => 1-Organyl-2-lyso-sn-glycero-3-phosphocholine. 1-Radyl-2-acyl-sn-glycero-3-phosphocholine + H2O <=> 1-Organyl-2-lyso-sn-glycero-3-phosphocholine + Carboxylate (R07387, EC 3.1.1.4). Catalysed by phospholipase A1/A2: pldA.
